A KEGG organism pathway
Organism: Desulforamulus ferrireducens (Prokaryotes > Bacteria > Clostridia > Desulforamulus)
Derived from the reference map by orthology, which does not show that the pathway is active here.

Interactions and regulation (reference wiring, genes placed by orthology)
* B0537_14755 [acrA]/B0537_14780 [acrA] binds B0537_14760 [acrB]/B0537_14775 [acrB].

Genes
* B0537_02140: cell wall hydrolase [K01448; EC 3.5.1.28]
* B0537_07355: cell wall hydrolase [K01448; EC 3.5.1.28]
* B0537_11750: N-acetylmuramoyl-L-alanine amidase [K01448; EC 3.5.1.28]
* B0537_13455: cell wall hydrolase [K01448; EC 3.5.1.28]
* B0537_13770: cell wall hydrolase [K01448; EC 3.5.1.28]
* B0537_13835: N-acetylmuramoyl-L-alanine amidase [K01448; EC 3.5.1.28]
* B0537_01225: hypothetical protein [K19236]
* B0537_05975: hypothetical protein [K19236]
* B0537_13840: hypothetical protein [K19236]
* B0537_03270: peptidase S1 [K04771; EC 3.4.21.107]
* B0537_03675: peptidase S1 [K04771; EC 3.4.21.107]
* B0537_14755: efflux transporter periplasmic adaptor subunit [K03585]
* B0537_14780: efflux transporter periplasmic adaptor subunit [K03585]
* B0537_14760: multidrug ABC transporter [K18138]
* B0537_14775: acriflavin resistance protein [K18138]

The pathway described above: Cationic antimicrobial peptide (CAMP) resistance - Desulforamulus ferrireducens
KEGG pathway dfg01503
Class: Human Diseases > Drug resistance: antimicrobial

Cationic antimicrobial peptides (CAMPs) play an important role in host defense against microbial infection and are key components of the innate immune response. These are found among all classes of life ranging from prokaryotes to humans. In addition to the natural peptides, thousands of synthetic variants have been produced. CAMPs weaken the integrity of the bacterial inner and outer membranes and subsequently kill bacterial cells. On the other hand, bacteria have developed a number of mechanisms against CAMPs. These resistance mechanisms include decreased affinity to CAMPs by substitution of anionic cell surface constituents with cationic molecules; biosynthesis and crosslinking of cell envelope components; external trapping mechanisms that bind or neutralize the CAMPs by direct secretion of proteins, or the release of CAMPs binding molecules from the host cell surface; membrane efflux pumps; and production of peptidases.
